Organism: Fuerstiella marisgermanici. Proteins placed by automatic annotation (unreviewed entries).

Sub-pathway: iminoaspartate from L-aspartate (oxidase route)
Step 1 of 1: L-aspartate oxidase (EC 1.4.3.16). Genes: nadB (Fuma_04092, A0A1P8WK78)
  L-aspartate + O2 = iminosuccinate + H2O2 [RHEA:25876]

Sub-pathway: nicotinate D-ribonucleotide from quinolinate
Step 1 of 1: nicotinate-nucleotide diphosphorylase (carboxylating) (EC 2.4.2.19). Genes: nadC (Fuma_00372, A0A1P8W9Q8)
  nicotinate beta-D-ribonucleotide + CO2 + diphosphate = quinolinate + 5-phospho-alpha-D-ribose 1-diphosphate + 2 H(+) [RHEA:12733]

Sub-pathway: deamido-NAD(+) from nicotinate D-ribonucleotide
Step 1 of 1: nicotinate-nucleotide adenylyltransferase (EC 2.7.7.18). Genes: nadD (Fuma_03529, A0A1P8WIP1)
  nicotinate beta-D-ribonucleotide + ATP + H(+) = deamido-NAD(+) + diphosphate [RHEA:22860]

Sub-pathway: NAD(+) from deamido-NAD(+) (L-Gln route)
Step 1 of 1: NAD(+) synthase (glutamine-hydrolyzing) (EC 6.3.5.1). Genes: nadE (Fuma_03243, A0A1P8WHT9)
  deamido-NAD(+) + L-glutamine + ATP + H2O = L-glutamate + AMP + diphosphate + NAD(+) + H(+) [RHEA:24384]

Not placed at a step:
Other members. Genes: nadA (Fuma_00887, A0A1P8WB65)

Pathway: NAD(+) biosynthesis (cofactor biosynthesis) in Fuerstiella marisgermanici.
